EMBL GEMs Shewanella colwelliana ATCC 39565: Nitrogen metabolism
Organism: Shewanella colwelliana ATCC 39565
12 reactions and 13 genes.
The model file names no subsystems; reactions are grouped by the subsystem or pathway that their identifiers have in BiGG, VMH, KEGG or MetaCyc, so a group may be only a fragment of its pathway.

reaction | equation | compartment | EC | gene rule | PMID
42A12BOOXpp: 4-(2-Aminoethyl)-1,2-benzenediol:oxygen oxidoreductase(deaminating)(flavin-containing) | Dopamine + H2O + O2 -> 3,4-Dihydroxyphenylacetaldehyde + Hydrogen peroxide + Ammonium | periplasm | 1.4.99.4 | - | -
ALLTN: Allantoinase | Allantoin + H2O -> Allantoate + H+ | cytosol | 3.5.2.5 | - | -
N2OR: Nitrous oxide reductase (nadh) | H+ + Nitrous oxide + NADH -> H2O + NAD+ + Nitrogen | cytosol | 1.7.99.6 | WP_028762759.1 | -
NO3R1bpp: Nitrate reductase (Ubiquinol-8) | Ubiquinol-8 [cytosol] + Nitrate [periplasm] -> Ubiquinone-8 [cytosol] + H2O [periplasm] + Nitrite [periplasm] | several | - | (WP_028762118.1 and WP_028762119.1 and WP_028763708.1) or (WP_028762118.1 and WP_028762119.1 and WP_028763707.1 and WP_028763708.1 and WP_037428414.1) | -
NTRIR3pp: Nitrite Reductase (Ubiquinole-8, periplasm) | 3 Ubiquinol-8 [cytosol] + 2 H+ [periplasm] + Nitrite [periplasm] -> 3 Ubiquinone-8 [cytosol] + 2 H2O [periplasm] + Ammonium [periplasm] | several | - | WP_028762413.1 and WP_028763746.1 and WP_028763747.1 and WP_028763748.1 | -
NTRIR4pp: Nitrite Reductase (Menaquinole-8, periplasm) | 3 Menaquinol 8 [cytosol] + 2 H+ [periplasm] + Nitrite [periplasm] -> 3 Menaquinone 8 [cytosol] + 2 H2O [periplasm] + Ammonium [periplasm] | several | - | WP_028762413.1 and WP_028763746.1 and WP_028763747.1 and WP_028763748.1 | -
NO3R2bpp: Nitrate reductase (Menaquinol-8) (periplasm) | Menaquinol 8 [cytosol] + Nitrate [periplasm] -> Menaquinone 8 [cytosol] + H2O [periplasm] + Nitrite [periplasm] | several | 1.7.99.4 | WP_028762118.1 and WP_028762119.1 and WP_028763708.1 | -
NODOx: Nitric oxide dioxygenase | NADH + 2 Nitric oxide + 2 O2 -> H+ + NAD+ + 2 Nitrate | cytosol | 1.14.12.17 | WP_028765348.1 | -
NO3R3pp: Nitrate reductase (Cytochrome c) periplasmic | 4 H+ [cytosol] + Nitrate [cytosol] + 2 Ferrocytochrome C [cytosol] -> H2O [cytosol] + Nitrite [cytosol] + 2 H+ [periplasm] + 2 Ferricytochrome c [cytosol] | several | - | - | -
NODOy: Nitric oxide dioxygenase | NADPH + 2 Nitric oxide + 2 O2 -> H+ + NADP+ + 2 Nitrate | cytosol | 1.14.12.17 | WP_028765348.1 | -
NORZpp: Nitric Oxide reductase (cytochrome b) periplasmic | Menaquinol 8 [cytosol] + 2 Nitric oxide [periplasm] -> Menaquinone 8 [cytosol] + H2O [periplasm] + Nitrous oxide [periplasm] | several | - | WP_028764169.1 | -
UGLYCH: Ureidoglycolate hydrolase | 2 H+ + H2O + (-)-Ureidoglycolate -> CO2 + Glyoxylate + 2 Ammonium | cytosol | 3.5.3.19 | WP_028764436.1 | -